Heme synthesis in Selenomonas infelix ATCC 43532
Subsystem of AGORA2 Selenomonas infelix ATCC 43532, a genome-scale metabolic model of Selenomonas infelix ATCC 43532, version 2.01. It holds 5 reactions and 5 genes.

1. Coproporphyrinogen Oxidase (O2 Required), EC 1.3.3.3
   Coproporphyrinogen III + 2 H+ + O2 → 2 CO2 + 2 H2O + Protoporphyrinogen IX  (cytosol)
   Genes: HMPREF9334_RS05650

2. glutamate-1-semialdehyde aminotransferase, EC 5.4.3.8
   L-Glutamate 1-semialdehyde ⇌ 5-Amino-4-oxopentanoate  (cytosol)
   Genes: HMPREF9334_RS01400

3. Porphobilinogen Synthase, EC 4.2.1.24
   2 5-Amino-4-oxopentanoate → 2 H2O + H+ + Porphobilinogen  (cytosol)
   Genes: HMPREF9334_RS01395

4. Hydroxymethylbilane Synthase, EC 2.5.1.61, 4.3.1.8
   H2O + 4 Porphobilinogen → Hydroxymethylbilane + 4 Ammonium  (cytosol)
   Genes: HMPREF9334_RS01385

5. Uroporphyrinogen-Iii Synthase, EC 4.2.1.75
   Hydroxymethylbilane → H2O + Uroporphyrinogen III  (cytosol)
   Genes: HMPREF9334_RS01390

Genes: HMPREF9334_RS05650, HMPREF9334_RS01400, HMPREF9334_RS01385, HMPREF9334_RS01395, HMPREF9334_RS01390